Reactions with no subsystem in Aspergillus niger (part 3 of 18)
Subsystem of Ani_draft_comp (panAsp-GEM), a genome-scale metabolic model of Aspergillus niger. It holds 1491 reactions and 1006 genes.

179. lipid galactosyltransferase (r898), EC 2.4.1.-
   Octadecenoyl-CoA + H2O + UDPglucose <=> CoA + Monoglucosyloxyoctadecenoic acid + UDP  (cytoplasm)

180. Oxidation of C180COA (r2065)
   Octadecenoyl-CoA + NADPH + Oxygen => H2O + NADP+ + 2-hydroxy octadecenoyl-CoA  (cytoplasm)

181. Ceramide synthase (r2064)
   Sphinganine(C18) + 2-hydroxy octadecenoyl-CoA <=> CoA + Cerebrin 2 (C18 sphinganine and a 2-hydroxy C18:1 fatty acid)  (cytoplasm)

182. 2-hydroxyacylsphingosine 1-beta-galactosyltransferase (r2063), EC 2.4.1.45
   UDP-galactose (pyranose) + Cerebrin 2 (C18 sphinganine and a 2-hydroxy C18:1 fatty acid) <=> UDP + Galactosylceramide (C18 sphinganine and 2-hydroxy C18:1 fatty acid)  (cytoplasm)
   Genes: 45922;1138754;1167617;1222952;1178164;1094842;1222950;1076051;1222959;1094849;1222956;1094917;1060393;1094958;1094955;1111387;1160108;1154261;1127036;1127037;1127035;1074148;1077936;1111388;1111389;1078509;1187523

183. Dihydroceramide desaturase (r2072), EC 1.14.19.17
   2 Intracellular protons + Oxygen + Cerebrin 2 (C18 sphinganine and a 2-hydroxy C18:1 fatty acid) => 2 H2O + Cerebrin 3 (C18 sphingosine and a 2-hydroxy C18:1 fatty acid)  (cytoplasm)
   Genes: 1138242;1177634;54630;1110553;1110554;1153967;1126195;1126196;1126194;1110555;1159858;1187082;1221551;1031642;1153966;1187081;1177633;1159857;1221545;1093931;1076851;1093991;1094032;1126191;1126193;1126192;1094834;1221544;213277;1065141;1094813;1059006;1093997;1072272;1075778;1070496;1110550;1110551;1110552;1146650;1167202

184. 2-hydroxyacylsphingosine 1-beta-galactosyltransferase (r2073), EC 2.4.1.45
   UDP-galactose (pyranose) + Cerebrin 3 (C18 sphingosine and a 2-hydroxy C18:1 fatty acid) <=> UDP + Galactosylceramide (C18 sphingosine and 2-hydroxy C18:1 fatty acid)  (cytoplasm)
   Genes: 45922;1138754;1167617;1222952;1178164;1094842;1222950;1076051;1222959;1094849;1222956;1094917;1060393;1094958;1094955;1111387;1160108;1154261;1127036;1127037;1127035;1074148;1077936;1111388;1111389;1078509;1187523

185. Carnitine O-acetyltransferase (r686), EC 2.3.1.7
   Octadecanoyl-CoA + Carnitine <=> Octadecanoyl-carnitine + CoA  (cytoplasm)
   Genes: 1129627;1129626;1129625;1189075;1113977;1113978;1113976;1041637;1161001;1169072;1180160;1140687;1155449;1071887;1098718;1098691;198577;1071518;1189076;1169073;1041643;1148339;1148338;1180161;1140688;55790;1148337;1148336

186. Serine C-palmitoyltransferase (r833), EC 2.3.1.50
   Octadecanoyl-CoA + L-Serine => 3-dehydrosphinganine(C20) + CO2 + CoA  (cytoplasm)
   Genes: 1140619;1180085;1129579;1113933;1129581;1113934;1129580;1098455;1098408;1098200;1169022;1155427;1227819;1189019;1160983;1072877;1072256;1226518;1128933;1078161;1113285;1113287;1128932;1113286;1128931;1168550;1188511;1160763;1096968;1155189;202464;1097607;1076558;1179522;1097454;1069866;1140078;208165;1113935;1072390;1147821;1147820 or 1130189;1155709;1074200;1098210;1130190;1130188;1098549;1189429;1180617;1229114;1098584;1077917;207660;1077922;1141132;1161200;1169416;1114538;1114539;1114537;1155710;1076396;1098515;1161201;1130192;1130191;1130193;1141133;1069507;1229117;1114541;1114540;1114542;1169417;207656;1189430;1098316;1098394;1180618;1070770;1043493;1148650

187. 3-dehydrosphinganine reductase (r834), EC 1.1.1.102
   3-dehydrosphinganine(C20) + NADPH => Sphinganine(C20) + NADP+  (cytoplasm)
   Genes: 1171575;1132349;51907

188. Sphingosine hydroxylase/ syringomycin response protein 2 (r835)
   Sphinganine(C20) + NADPH + Oxygen => Phytosphingosine(C20) + H2O + NADP+  (cytoplasm)
   Genes: 1171842;1162930;51801;1142868;1008652;1132605;1182619;1102204;1117813;1083364;1117812;1117811;1102203;1102202;1082535;1082728;1076249;1070028;1072567

189. Ceramide synthase (r840), EC 2.3.1.24
   Octadecanoyl-CoA + Phytosphingosine(C20) => Cerebrin 1 (C20 phytosphingosin and C18:0 fatty acid) + CoA  (cytoplasm)
   Genes: 1067609;1223532;1160202;1111700;1111699;1111701;1167774;1095270;52868;1138996;1096293;1178411;1127348;1127347;1127346;1187691;1154405;1066310;1096249;1077775

190. Ceramide synthase (r2060)
   Tetradecanoyl-CoA + Phytosphingosine(C20) => CoA + Cerebrin 1 (C20 phytosphingosin and C14:0 fatty acid)  (cytoplasm)

191. Ceramide synthase (r845), EC 2.3.1.24
   Octadecanoyl-CoA + Sphinganine(C20) => Cerebrin 2 (C20 sphinganine and C18:0 fatty acid) + CoA  (cytoplasm)
   Genes: 1067609;1223532;1160202;1111700;1111699;1111701;1167774;1095270;52868;1138996;1096293;1178411;1127348;1127347;1127346;1187691;1154405;1066310;1096249;1077775

192. Dihydroceramide desaturase (r2068), EC 1.14.19.17
   Cerebrin 2 (C20 sphinganine and C18:0 fatty acid) + 2 Intracellular protons + Oxygen => 2 H2O + Cerebrin 3 (C20 sphingosine and C18:0 fatty acid)  (cytoplasm)
   Genes: 1138242;1177634;54630;1110553;1110554;1153967;1126195;1126196;1126194;1110555;1159858;1187082;1221551;1031642;1153966;1187081;1177633;1159857;1221545;1093931;1076851;1093991;1094032;1126191;1126193;1126192;1094834;1221544;213277;1065141;1094813;1059006;1093997;1072272;1075778;1070496;1110550;1110551;1110552;1146650;1167202

193. Ceramide synthase (r2062)
   Tetradecanoyl-CoA + Sphinganine(C20) => CoA + Cerebrin 2 (C20 sphinganine and C14:0 fatty acid)  (cytoplasm)

194. Dihydroceramide desaturase (r2071), EC 1.14.19.17
   2 Intracellular protons + Oxygen + Cerebrin 2 (C20 sphinganine and C14:0 fatty acid) => 2 H2O + Cerebrin 3 (C20 sphingosine and C14:0 fatty acid)  (cytoplasm)
   Genes: 1138242;1177634;54630;1110553;1110554;1153967;1126195;1126196;1126194;1110555;1159858;1187082;1221551;1031642;1153966;1187081;1177633;1159857;1221545;1093931;1076851;1093991;1094032;1126191;1126193;1126192;1094834;1221544;213277;1065141;1094813;1059006;1093997;1072272;1075778;1070496;1110550;1110551;1110552;1146650;1167202

195. Ceramide synthase (r838), EC 2.3.1.24
   Octadecanoyl-CoA + Phytosphingosine(C18) => Cerebrin 1 (C18 phytosphingosin and C18:0 fatty acid) + CoA  (cytoplasm)
   Genes: 1067609;1223532;1160202;1111700;1111699;1111701;1167774;1095270;52868;1138996;1096293;1178411;1127348;1127347;1127346;1187691;1154405;1066310;1096249;1077775

196. Ceramidase (r2709), EC 3.5.1.23
   Cerebrin 1 (C18 phytosphingosin and C18:0 fatty acid) + H2O => Stearate + Phytosphingosine(C18)  (cytoplasm)
   Genes: 1113468;1226849;1129115;1096983;1188622;1179645;1140200;1155255;1160821;1097249;1129117;1168657;1129116;1097546;1113470;1113469;1078824;120161;1078167;1147919;1072886

197. Acyl-CoA synthetase (r663), EC 6.2.1.3
   ATP + Stearate + CoA => AMP + Octadecanoyl-CoA + Pyrophosphate  (cytoplasm)
   Genes: 1099816;1149108;1064777;1079771;1099815;1061581;1170086;1181228;1130931;1156127;1080203;188673;1161643;1115421;1115420;1201672;1181229;1170087;1001762;1161644;1130932;142854

198. Ceramide synthase (r843), EC 2.3.1.24
   Octadecanoyl-CoA + Sphinganine(C18) => Cerebrin 2 (C18 sphinganine and C18:0 fatty acid) + CoA  (cytoplasm)
   Genes: 1067609;1223532;1160202;1111700;1111699;1111701;1167774;1095270;52868;1138996;1096293;1178411;1127348;1127347;1127346;1187691;1154405;1066310;1096249;1077775

199. 2-hydroxyacylsphingosine 1-beta-galactosyltransferase (r848), EC 2.4.1.45
   Cerebrin 2 (C18 sphinganine and C18:0 fatty acid) + UDP-galactose (pyranose) => Galactosylceramide(Comp. A) + UDP  (cytoplasm)
   Genes: 45922;1138754;1167617;1222952;1178164;1094842;1222950;1076051;1222959;1094849;1222956;1094917;1060393;1094958;1094955;1111387;1160108;1154261;1127036;1127037;1127035;1074148;1077936;1111388;1111389;1078509;1187523

200. Dihydroceramide desaturase (r2066), EC 1.14.19.17
   Cerebrin 2 (C18 sphinganine and C18:0 fatty acid) + 2 Intracellular protons + Oxygen => 2 H2O + Cerebrin 3 (C18 sphingosine and C18:0 fatty acid)  (cytoplasm)
   Genes: 1138242;1177634;54630;1110553;1110554;1153967;1126195;1126196;1126194;1110555;1159858;1187082;1221551;1031642;1153966;1187081;1177633;1159857;1221545;1093931;1076851;1093991;1094032;1126191;1126193;1126192;1094834;1221544;213277;1065141;1094813;1059006;1093997;1072272;1075778;1070496;1110550;1110551;1110552;1146650;1167202

201. Ceramide synthase (r851), EC 2.3.1.24
   Octadecanoyl-CoA + Sphinganine(C19:1) => Cerebroside 1 + CoA  (cytoplasm)
   Genes: 1067609;1223532;1160202;1111700;1111699;1111701;1167774;1095270;52868;1138996;1096293;1178411;1127348;1127347;1127346;1187691;1154405;1066310;1096249;1077775

202. 2-hydroxyacylsphingosine 1-beta-glucosyltransferase (r852), EC 2.4.1.80
   Cerebroside 1 + UDPglucose => Glucocerebroside + UDP  (cytoplasm)
   Genes: 1134874;1164547;1212053;1077092;1120865;1120866;1105228;1105227;1158039;1087910;1151653;48479;1087352;1077694;1174168;1184304;1087930;1184303;1120862;1174167;1105226;1212049;1151652;1212044;1158038;209752;1069191;1212045;1087703;1075298;1105224;1087667;1164546;1120863;1074918;1134873;1212047;1120864;1105225

203. Ceramide synthase (r2059)
   Tetradecanoyl-CoA + Phytosphingosine(C18) => CoA + Cerebrin 1 (C18 phytosphingosin and C14:0 fatty acid)  (cytoplasm)

204. Carnitine O-acetyltransferase (r1211), EC 2.3.1.7
   Heptadecenoyl-CoA + Carnitine <=> Heptadecenoyl-carnitine + CoA  (cytoplasm)
   Genes: 1129627;1129626;1129625;1189075;1113977;1113978;1113976;1041637;1161001;1169072;1180160;1140687;1155449;1071887;1098718;1098691;198577;1071518;1189076;1169073;1041643;1148339;1148338;1180161;1140688;55790;1148337;1148336

205. Serine C-palmitoyltransferase (r836), EC 2.3.1.50
   Heptadecenoyl-CoA + L-Serine => 3-dehydrosphinganine(C19:1) + CO2 + CoA  (cytoplasm)
   Genes: 1140619;1180085;1129579;1113933;1129581;1113934;1129580;1098455;1098408;1098200;1169022;1155427;1227819;1189019;1160983;1072877;1072256;1226518;1128933;1078161;1113285;1113287;1128932;1113286;1128931;1168550;1188511;1160763;1096968;1155189;202464;1097607;1076558;1179522;1097454;1069866;1140078;208165;1113935;1072390;1147821;1147820 or 1130189;1155709;1074200;1098210;1130190;1130188;1098549;1189429;1180617;1229114;1098584;1077917;207660;1077922;1141132;1161200;1169416;1114538;1114539;1114537;1155710;1076396;1098515;1161201;1130192;1130191;1130193;1141133;1069507;1229117;1114541;1114540;1114542;1169417;207656;1189430;1098316;1098394;1180618;1070770;1043493;1148650

206. 3-dehydrosphinganine reductase (r837), EC 1.1.1.102
   3-dehydrosphinganine(C19:1) + NADPH => Sphinganine(C19:1) + NADP+  (cytoplasm)
   Genes: 1171575;1132349;51907

207. Carnitine O-acetyltransferase (r685), EC 2.3.1.7
   Heptadecanoyl-CoA + Carnitine <=> Heptadecanoyl-carnitine + CoA  (cytoplasm)
   Genes: 1129627;1129626;1129625;1189075;1113977;1113978;1113976;1041637;1161001;1169072;1180160;1140687;1155449;1071887;1098718;1098691;198577;1071518;1189076;1169073;1041643;1148339;1148338;1180161;1140688;55790;1148337;1148336

208. Carnitine O-acetyltransferase (r684), EC 2.3.1.7
   Hexadecadienoyl-CoA + Carnitine <=> Hexadecadienoyl-carnitine + CoA  (cytoplasm)
   Genes: 1129627;1129626;1129625;1189075;1113977;1113978;1113976;1041637;1161001;1169072;1180160;1140687;1155449;1071887;1098718;1098691;198577;1071518;1189076;1169073;1041643;1148339;1148338;1180161;1140688;55790;1148337;1148336

209. Carnitine O-acetyltransferase (r683), EC 2.3.1.7
   Hexadecenoyl-CoA + Carnitine <=> Hexadecenoyl-carnitine + CoA  (cytoplasm)
   Genes: 1129627;1129626;1129625;1189075;1113977;1113978;1113976;1041637;1161001;1169072;1180160;1140687;1155449;1071887;1098718;1098691;198577;1071518;1189076;1169073;1041643;1148339;1148338;1180161;1140688;55790;1148337;1148336

210. Carnitine O-acetyltransferase (r682), EC 2.3.1.7
   Hexadecanoyl-CoA + Carnitine <=> Hexadecanoyl-carnitine + CoA  (cytoplasm)
   Genes: 1129627;1129626;1129625;1189075;1113977;1113978;1113976;1041637;1161001;1169072;1180160;1140687;1155449;1071887;1098718;1098691;198577;1071518;1189076;1169073;1041643;1148339;1148338;1180161;1140688;55790;1148337;1148336

211. Serine C-palmitoyltransferase (r830), EC 2.3.1.50
   Hexadecanoyl-CoA + L-Serine => 3-Dehydrosphinganine + CO2 + CoA  (cytoplasm)
   Genes: 1140619;1180085;1129579;1113933;1129581;1113934;1129580;1098455;1098408;1098200;1169022;1155427;1227819;1189019;1160983;1072877;1072256;1226518;1128933;1078161;1113285;1113287;1128932;1113286;1128931;1168550;1188511;1160763;1096968;1155189;202464;1097607;1076558;1179522;1097454;1069866;1140078;208165;1113935;1072390;1147821;1147820 or 1130189;1155709;1074200;1098210;1130190;1130188;1098549;1189429;1180617;1229114;1098584;1077917;207660;1077922;1141132;1161200;1169416;1114538;1114539;1114537;1155710;1076396;1098515;1161201;1130192;1130191;1130193;1141133;1069507;1229117;1114541;1114540;1114542;1169417;207656;1189430;1098316;1098394;1180618;1070770;1043493;1148650

212. 3-dehydrosphinganine reductase (r831), EC 1.1.1.102
   3-Dehydrosphinganine + NADPH => Sphinganine(C18) + NADP+  (cytoplasm)
   Genes: 1171575;1132349;51907

213. Sphingosine hydroxylase/ syringomycin response protein 2 (r832)
   Sphinganine(C18) + NADPH + Oxygen => Phytosphingosine(C18) + H2O + NADP+  (cytoplasm)
   Genes: 1171842;1162930;51801;1142868;1008652;1132605;1182619;1102204;1117813;1083364;1117812;1117811;1102203;1102202;1082535;1082728;1076249;1070028;1072567

214. Ceramide synthase (r2061)
   Tetradecanoyl-CoA + Sphinganine(C18) => CoA + Cerebrin 2 (C18 sphinganine and C14:0 fatty acid)  (cytoplasm)

215. Dihydroceramide desaturase (r2070), EC 1.14.19.17
   2 Intracellular protons + Oxygen + Cerebrin 2 (C18 sphinganine and C14:0 fatty acid) => 2 H2O + Cerebrin 3 (C18 sphingosine and C14:0 fatty acid)  (cytoplasm)
   Genes: 1138242;1177634;54630;1110553;1110554;1153967;1126195;1126196;1126194;1110555;1159858;1187082;1221551;1031642;1153966;1187081;1177633;1159857;1221545;1093931;1076851;1093991;1094032;1126191;1126193;1126192;1094834;1221544;213277;1065141;1094813;1059006;1093997;1072272;1075778;1070496;1110550;1110551;1110552;1146650;1167202

216. Carnitine O-acetyltransferase (r681), EC 2.3.1.7
   Pentadecanoyl-CoA + Carnitine <=> Pentadecanoyl-carnitine + CoA  (cytoplasm)
   Genes: 1129627;1129626;1129625;1189075;1113977;1113978;1113976;1041637;1161001;1169072;1180160;1140687;1155449;1071887;1098718;1098691;198577;1071518;1189076;1169073;1041643;1148339;1148338;1180161;1140688;55790;1148337;1148336

217. Carnitine O-acetyltransferase (r680), EC 2.3.1.7
   Tetradecenoyl-CoA + Carnitine <=> Tetradecenoyl-carnitine + CoA  (cytoplasm)
   Genes: 1129627;1129626;1129625;1189075;1113977;1113978;1113976;1041637;1161001;1169072;1180160;1140687;1155449;1071887;1098718;1098691;198577;1071518;1189076;1169073;1041643;1148339;1148338;1180161;1140688;55790;1148337;1148336

218. Carnitine O-acetyltransferase (r679), EC 2.3.1.7
   Tetradecanoyl-CoA + Carnitine <=> Tetradecanoyl-carnitine + CoA  (cytoplasm)
   Genes: 1129627;1129626;1129625;1189075;1113977;1113978;1113976;1041637;1161001;1169072;1180160;1140687;1155449;1071887;1098718;1098691;198577;1071518;1189076;1169073;1041643;1148339;1148338;1180161;1140688;55790;1148337;1148336

219. Carnitine O-acetyltransferase (r678), EC 2.3.1.7
   Dodecanoyl-CoA + Carnitine <=> Dodecanoyl-carnitine + CoA  (cytoplasm)
   Genes: 1129627;1129626;1129625;1189075;1113977;1113978;1113976;1041637;1161001;1169072;1180160;1140687;1155449;1071887;1098718;1098691;198577;1071518;1189076;1169073;1041643;1148339;1148338;1180161;1140688;55790;1148337;1148336

220. Carnitine O-acetyltransferase (r2377), EC 2.3.1.7
   Octanoyl-CoA + Carnitine <=> CoA + O-octanoylcarnitine  (cytoplasm)
   Genes: 1129627;1129626;1129625;1189075;1113977;1113978;1113976;1041637;1161001;1169072;1180160;1140687;1155449;1071887;1098718;1098691;198577;1071518;1189076;1169073;1041643;1148339;1148338;1180161;1140688;55790;1148337;1148336

221. Butanal dehydrogenase (r1189), EC 1.2.1.57
   Butanal + CoA + NAD+ <=> Butanoyl-CoA + NADH  (cytoplasm)

222. 3-oxoacyl-[acyl-carrier-protein] reductase (r1226), EC 1.1.1.100
   3-oxopentanoyl-[acyl-carrier protein] + NADPH => 3-hydroxypentanoyl-[acyl-carrier protein] + NADP+  (cytoplasm)
   Genes: 1131917;1171128;1149811;46836;1084296;1084947;1172459;189865;1150607;1085037;1133209;1079100;1079600;1079598;1181724;1162107;1203438;211341;1131505;1170689 or 1138978;1178391;1187676;1167760;124830;1095312;1059711;1127314;1111667 or 1133592;1150881;1172849;49639 or 1149573;1156507;1181798;1203674;1170776;1150475;1157210;1084245;1084349;1207484;1084849;1118529;1118531;1118530;1172292;1182957;1079124;1079128;1079610;1162173;1131586;1133037;1207485;1163259;124656 or 1131602;1203725;44744;1181813;1156518;1116586;1116587;1116585;1081977;1170793;1149586;1082079;1100982;1100983;1100981;1069612;1075671;1082259;1075491;1162187 or 1181698;1162081;1203311;1131466;1116370;1116369;1203313;185180;1100765;1100766;1203312;1116368;1081290;1100764;1068152;1081262;1081308;1062161;1066474;1170649 or 1068394;1149209;1081738;1150226;1132689;1131060;41565;1063638;1081653;1170221;1077802;1083339;1082915;215036;1071014;1131061;41566;1059148;1170222;1068544;1081336;1081375;1149210 or 1179247;1155017;187349;1155018;1179248;187979;1139817 or 1177212;1125488;1109849;1093694;1061640;1153675;1159620;1166877;1137828;1220201;1109852;1125489;1093037;1220197;1067793;45652;1125487;1125486;1092850;1109850;1109851;1029754;1093654;1077192;1078342;126848;1186739 or 1155212;1160784;1159929;1146759;1140125;1138372;1168591;1167318;1094391;1093851;1094196;1179570;1187205;1188555;1177767;1110798;1110799;1110800;50500;1126443;1126444;1126442;49896;1128998;1128996;1128997;1226653;1154041;1032224;1097045;1097617;1097392;1071301;1075586;1076055;1076050;1073982;1075479;1113349;1113350;1113351;1072134;1083192;1082859;1082304;1009227;1102501;1102499;1102500;1163063;1172030;1157078;35566;1150303;1182757;1118109;1118108;1118110;1132783;1074003;1073319;1078338;1093906;50499;1159930;1093801;1221924;1187206;1110801;1126447;1126445;1177768;1154042;1075049;1126446;1221926;1094387;1062092;1138373;1110802;1110803 or 1229455;1155806;1180764;1189538;1141278;1229451;1169522;37709;1229457;1229461;1189539;1180765;1141279;47218;1229465;1169523;1161274

223. Fatty-acid synthase (r1227), EC 2.3.1.85
   3-hydroxypentanoyl-[acyl-carrier protein] => Pent-2-enoyl-[acyl-carrier protein] + H2O  (cytoplasm)
   Genes: 1204278;1116849;1171020;1083280;1149723;1084119;1156616;1059536;1101242;1131820;1162320;1101241;1116850;1181958;1065947;1083674;1204272;55511;1130576;1169717;1080533;1068070;1079714;188253;1064326;1068052;1079866;1101240;1116848;1142282;1062682 and 1141260;1114696;1229415;1189527;1161264;1098690;1130347;1180746;1076005;1155791;1229417;1114695;1229411;1075070;1098653;1130346;1229409;1114694;1130345;47227;1098798;1078081;1169511 and 1163355;1207845;1133233;1103115;1183048;1077344;189622;1150625;1172482;1084817;1084774;1075366;1207844;1157282;1118730;1118729;1103114;1084370;1071777

224. Enoyl-ACP reductase (r1228), EC 1.3.1.9
   Pent-2-enoyl-[acyl-carrier protein] + NADPH => Pentanoyl-[acyl-carrier protein] + NADP+  (cytoplasm)
   Genes: 1186360;1176714;56395;1146027;1166510;1153313;1109064;1109066;1109065;1124707;1124706;1124708;1137342;1027928;1159354;1091721;1091406;1079585;1079383;1091056;1079581;1027929;1027930;1146026 or 1134866;1016895;1151650;1105221;1105222;1105220;1158036;209754;1184294;1144192;1164540;1174157;1120858;1120859;1120860;1087727;1087816;1087394;1065277;1068898;1066944 or 1110734;1110733;1146734;1187171;1110735;1167285;1094252;1094242;190311;1154018;1159906;1032100;1093785;1126379;1126378;1126377;1138336;1177729;1072051;1073870;1071931

225. 3-oxoacyl-[acyl-carrier-protein] synthase (r1230), EC 2.3.1.41
   Pentanoyl-[acyl-carrier protein] + Malonyl-[acyl-carrier protein] => Acyl-carrier protein + 3-oxoheptanoyl-[acyl-carrier protein] + CO2  (cytoplasm)
   Genes: 1136456;1185674;1216386;1165857;1175815;1088302;1216384;1123204;1063415;1107568;55650;1158848;1152616;1216385;1123205;1216387;1089024;1069195;1088295;1061333;1107569;1123206;1107570 or 1063778;1131095;1170261;1080811;1080879;1068695;1149242;1202249;41604;1073498;1081781

226. 3-oxoacyl-[acyl-carrier-protein] reductase (r1231), EC 1.1.1.100
   3-oxoheptanoyl-[acyl-carrier protein] + NADPH => 3-hydroxyheptanoyl-[acyl-carrier protein] + NADP+  (cytoplasm)
   Genes: 1131917;1171128;1149811;46836;1084296;1084947;1172459;189865;1150607;1085037;1133209;1079100;1079600;1079598;1181724;1162107;1203438;211341;1131505;1170689 or 1138978;1178391;1187676;1167760;124830;1095312;1059711;1127314;1111667 or 1133592;1150881;1172849;49639 or 1149573;1156507;1181798;1203674;1170776;1150475;1157210;1084245;1084349;1207484;1084849;1118529;1118531;1118530;1172292;1182957;1079124;1079128;1079610;1162173;1131586;1133037;1207485;1163259;124656 or 1131602;1203725;44744;1181813;1156518;1116586;1116587;1116585;1081977;1170793;1149586;1082079;1100982;1100983;1100981;1069612;1075671;1082259;1075491;1162187 or 1181698;1162081;1203311;1131466;1116370;1116369;1203313;185180;1100765;1100766;1203312;1116368;1081290;1100764;1068152;1081262;1081308;1062161;1066474;1170649 or 1068394;1149209;1081738;1150226;1132689;1131060;41565;1063638;1081653;1170221;1077802;1083339;1082915;215036;1071014;1131061;41566;1059148;1170222;1068544;1081336;1081375;1149210 or 1179247;1155017;187349;1155018;1179248;187979;1139817 or 1177212;1125488;1109849;1093694;1061640;1153675;1159620;1166877;1137828;1220201;1109852;1125489;1093037;1220197;1067793;45652;1125487;1125486;1092850;1109850;1109851;1029754;1093654;1077192;1078342;126848;1186739 or 1155212;1160784;1159929;1146759;1140125;1138372;1168591;1167318;1094391;1093851;1094196;1179570;1187205;1188555;1177767;1110798;1110799;1110800;50500;1126443;1126444;1126442;49896;1128998;1128996;1128997;1226653;1154041;1032224;1097045;1097617;1097392;1071301;1075586;1076055;1076050;1073982;1075479;1113349;1113350;1113351;1072134;1083192;1082859;1082304;1009227;1102501;1102499;1102500;1163063;1172030;1157078;35566;1150303;1182757;1118109;1118108;1118110;1132783;1074003;1073319;1078338;1093906;50499;1159930;1093801;1221924;1187206;1110801;1126447;1126445;1177768;1154042;1075049;1126446;1221926;1094387;1062092;1138373;1110802;1110803 or 1229455;1155806;1180764;1189538;1141278;1229451;1169522;37709;1229457;1229461;1189539;1180765;1141279;47218;1229465;1169523;1161274

227. Fatty-acid synthase (r1232), EC 2.3.1.85
   3-hydroxyheptanoyl-[acyl-carrier protein] => Hept-2-enoyl-[acyl-carrier protein] + H2O  (cytoplasm)
   Genes: 1204278;1116849;1171020;1083280;1149723;1084119;1156616;1059536;1101242;1131820;1162320;1101241;1116850;1181958;1065947;1083674;1204272;55511;1130576;1169717;1080533;1068070;1079714;188253;1064326;1068052;1079866;1101240;1116848;1142282;1062682 and 1141260;1114696;1229415;1189527;1161264;1098690;1130347;1180746;1076005;1155791;1229417;1114695;1229411;1075070;1098653;1130346;1229409;1114694;1130345;47227;1098798;1078081;1169511 and 1163355;1207845;1133233;1103115;1183048;1077344;189622;1150625;1172482;1084817;1084774;1075366;1207844;1157282;1118730;1118729;1103114;1084370;1071777

228. Enoyl-ACP reductase (r1233), EC 1.3.1.9
   Hept-2-enoyl-[acyl-carrier protein] + NADPH => Heptanoyl-[acyl-carrier protein] + NADP+  (cytoplasm)
   Genes: 1186360;1176714;56395;1146027;1166510;1153313;1109064;1109066;1109065;1124707;1124706;1124708;1137342;1027928;1159354;1091721;1091406;1079585;1079383;1091056;1079581;1027929;1027930;1146026 or 1134866;1016895;1151650;1105221;1105222;1105220;1158036;209754;1184294;1144192;1164540;1174157;1120858;1120859;1120860;1087727;1087816;1087394;1065277;1068898;1066944 or 1110734;1110733;1146734;1187171;1110735;1167285;1094252;1094242;190311;1154018;1159906;1032100;1093785;1126379;1126378;1126377;1138336;1177729;1072051;1073870;1071931

229. 3-oxoacyl-[acyl-carrier-protein] synthase (r1235), EC 2.3.1.41
   Heptanoyl-[acyl-carrier protein] + Malonyl-[acyl-carrier protein] => Acyl-carrier protein + 3-oxononanoyl-[acyl-carrier protein] + CO2  (cytoplasm)
   Genes: 1136456;1185674;1216386;1165857;1175815;1088302;1216384;1123204;1063415;1107568;55650;1158848;1152616;1216385;1123205;1216387;1089024;1069195;1088295;1061333;1107569;1123206;1107570 or 1063778;1131095;1170261;1080811;1080879;1068695;1149242;1202249;41604;1073498;1081781

230. 3-oxoacyl-[acyl-carrier-protein] reductase (r1236), EC 1.1.1.100
   3-oxononanoyl-[acyl-carrier protein] + NADPH => 3-hydroxynonanoyl-[acyl-carrier protein] + NADP+  (cytoplasm)
   Genes: 1131917;1171128;1149811;46836;1084296;1084947;1172459;189865;1150607;1085037;1133209;1079100;1079600;1079598;1181724;1162107;1203438;211341;1131505;1170689 or 1138978;1178391;1187676;1167760;124830;1095312;1059711;1127314;1111667 or 1133592;1150881;1172849;49639 or 1149573;1156507;1181798;1203674;1170776;1150475;1157210;1084245;1084349;1207484;1084849;1118529;1118531;1118530;1172292;1182957;1079124;1079128;1079610;1162173;1131586;1133037;1207485;1163259;124656 or 1131602;1203725;44744;1181813;1156518;1116586;1116587;1116585;1081977;1170793;1149586;1082079;1100982;1100983;1100981;1069612;1075671;1082259;1075491;1162187 or 1181698;1162081;1203311;1131466;1116370;1116369;1203313;185180;1100765;1100766;1203312;1116368;1081290;1100764;1068152;1081262;1081308;1062161;1066474;1170649 or 1068394;1149209;1081738;1150226;1132689;1131060;41565;1063638;1081653;1170221;1077802;1083339;1082915;215036;1071014;1131061;41566;1059148;1170222;1068544;1081336;1081375;1149210 or 1179247;1155017;187349;1155018;1179248;187979;1139817 or 1177212;1125488;1109849;1093694;1061640;1153675;1159620;1166877;1137828;1220201;1109852;1125489;1093037;1220197;1067793;45652;1125487;1125486;1092850;1109850;1109851;1029754;1093654;1077192;1078342;126848;1186739 or 1155212;1160784;1159929;1146759;1140125;1138372;1168591;1167318;1094391;1093851;1094196;1179570;1187205;1188555;1177767;1110798;1110799;1110800;50500;1126443;1126444;1126442;49896;1128998;1128996;1128997;1226653;1154041;1032224;1097045;1097617;1097392;1071301;1075586;1076055;1076050;1073982;1075479;1113349;1113350;1113351;1072134;1083192;1082859;1082304;1009227;1102501;1102499;1102500;1163063;1172030;1157078;35566;1150303;1182757;1118109;1118108;1118110;1132783;1074003;1073319;1078338;1093906;50499;1159930;1093801;1221924;1187206;1110801;1126447;1126445;1177768;1154042;1075049;1126446;1221926;1094387;1062092;1138373;1110802;1110803 or 1229455;1155806;1180764;1189538;1141278;1229451;1169522;37709;1229457;1229461;1189539;1180765;1141279;47218;1229465;1169523;1161274

231. Fatty-acid synthase (r1237), EC 2.3.1.85
   3-hydroxynonanoyl-[acyl-carrier protein] => Non-2-enoyl-[acyl-carrier protein] + H2O  (cytoplasm)
   Genes: 1204278;1116849;1171020;1083280;1149723;1084119;1156616;1059536;1101242;1131820;1162320;1101241;1116850;1181958;1065947;1083674;1204272;55511;1130576;1169717;1080533;1068070;1079714;188253;1064326;1068052;1079866;1101240;1116848;1142282;1062682 and 1141260;1114696;1229415;1189527;1161264;1098690;1130347;1180746;1076005;1155791;1229417;1114695;1229411;1075070;1098653;1130346;1229409;1114694;1130345;47227;1098798;1078081;1169511 and 1163355;1207845;1133233;1103115;1183048;1077344;189622;1150625;1172482;1084817;1084774;1075366;1207844;1157282;1118730;1118729;1103114;1084370;1071777

232. Enoyl-ACP reductase (r1238), EC 1.3.1.9
   Non-2-enoyl-[acyl-carrier protein] + NADPH => Nonanoyl-[acyl-carrier protein] + NADP+  (cytoplasm)
   Genes: 1186360;1176714;56395;1146027;1166510;1153313;1109064;1109066;1109065;1124707;1124706;1124708;1137342;1027928;1159354;1091721;1091406;1079585;1079383;1091056;1079581;1027929;1027930;1146026 or 1134866;1016895;1151650;1105221;1105222;1105220;1158036;209754;1184294;1144192;1164540;1174157;1120858;1120859;1120860;1087727;1087816;1087394;1065277;1068898;1066944 or 1110734;1110733;1146734;1187171;1110735;1167285;1094252;1094242;190311;1154018;1159906;1032100;1093785;1126379;1126378;1126377;1138336;1177729;1072051;1073870;1071931

233. 3-oxoacyl-[acyl-carrier-protein] synthase (r1240), EC 2.3.1.41
   Nonanoyl-[acyl-carrier protein] + Malonyl-[acyl-carrier protein] => Acyl-carrier protein + 3-oxoundecanoyl-[acyl-carrier protein] + CO2  (cytoplasm)
   Genes: 1136456;1185674;1216386;1165857;1175815;1088302;1216384;1123204;1063415;1107568;55650;1158848;1152616;1216385;1123205;1216387;1089024;1069195;1088295;1061333;1107569;1123206;1107570 or 1063778;1131095;1170261;1080811;1080879;1068695;1149242;1202249;41604;1073498;1081781

234. 3-oxoacyl-[acyl-carrier-protein] reductase (r1241), EC 1.1.1.100
   3-oxoundecanoyl-[acyl-carrier protein] + NADPH => 3-hydroxyundecanoyl-[acyl-carrier protein] + NADP+  (cytoplasm)
   Genes: 1131917;1171128;1149811;46836;1084296;1084947;1172459;189865;1150607;1085037;1133209;1079100;1079600;1079598;1181724;1162107;1203438;211341;1131505;1170689 or 1138978;1178391;1187676;1167760;124830;1095312;1059711;1127314;1111667 or 1133592;1150881;1172849;49639 or 1149573;1156507;1181798;1203674;1170776;1150475;1157210;1084245;1084349;1207484;1084849;1118529;1118531;1118530;1172292;1182957;1079124;1079128;1079610;1162173;1131586;1133037;1207485;1163259;124656 or 1131602;1203725;44744;1181813;1156518;1116586;1116587;1116585;1081977;1170793;1149586;1082079;1100982;1100983;1100981;1069612;1075671;1082259;1075491;1162187 or 1181698;1162081;1203311;1131466;1116370;1116369;1203313;185180;1100765;1100766;1203312;1116368;1081290;1100764;1068152;1081262;1081308;1062161;1066474;1170649 or 1068394;1149209;1081738;1150226;1132689;1131060;41565;1063638;1081653;1170221;1077802;1083339;1082915;215036;1071014;1131061;41566;1059148;1170222;1068544;1081336;1081375;1149210 or 1179247;1155017;187349;1155018;1179248;187979;1139817 or 1177212;1125488;1109849;1093694;1061640;1153675;1159620;1166877;1137828;1220201;1109852;1125489;1093037;1220197;1067793;45652;1125487;1125486;1092850;1109850;1109851;1029754;1093654;1077192;1078342;126848;1186739 or 1155212;1160784;1159929;1146759;1140125;1138372;1168591;1167318;1094391;1093851;1094196;1179570;1187205;1188555;1177767;1110798;1110799;1110800;50500;1126443;1126444;1126442;49896;1128998;1128996;1128997;1226653;1154041;1032224;1097045;1097617;1097392;1071301;1075586;1076055;1076050;1073982;1075479;1113349;1113350;1113351;1072134;1083192;1082859;1082304;1009227;1102501;1102499;1102500;1163063;1172030;1157078;35566;1150303;1182757;1118109;1118108;1118110;1132783;1074003;1073319;1078338;1093906;50499;1159930;1093801;1221924;1187206;1110801;1126447;1126445;1177768;1154042;1075049;1126446;1221926;1094387;1062092;1138373;1110802;1110803 or 1229455;1155806;1180764;1189538;1141278;1229451;1169522;37709;1229457;1229461;1189539;1180765;1141279;47218;1229465;1169523;1161274

235. Fatty-acid synthase (r1242), EC 2.3.1.85
   3-hydroxyundecanoyl-[acyl-carrier protein] => Undec-2-enoyl-[acyl-carrier protein] + H2O  (cytoplasm)
   Genes: 1204278;1116849;1171020;1083280;1149723;1084119;1156616;1059536;1101242;1131820;1162320;1101241;1116850;1181958;1065947;1083674;1204272;55511;1130576;1169717;1080533;1068070;1079714;188253;1064326;1068052;1079866;1101240;1116848;1142282;1062682 and 1141260;1114696;1229415;1189527;1161264;1098690;1130347;1180746;1076005;1155791;1229417;1114695;1229411;1075070;1098653;1130346;1229409;1114694;1130345;47227;1098798;1078081;1169511 and 1163355;1207845;1133233;1103115;1183048;1077344;189622;1150625;1172482;1084817;1084774;1075366;1207844;1157282;1118730;1118729;1103114;1084370;1071777

236. Enoyl-ACP reductase (r1243), EC 1.3.1.9
   Undec-2-enoyl-[acyl-carrier protein] + NADPH => Undecanoyl-[acyl-carrier protein] + NADP+  (cytoplasm)
   Genes: 1186360;1176714;56395;1146027;1166510;1153313;1109064;1109066;1109065;1124707;1124706;1124708;1137342;1027928;1159354;1091721;1091406;1079585;1079383;1091056;1079581;1027929;1027930;1146026 or 1134866;1016895;1151650;1105221;1105222;1105220;1158036;209754;1184294;1144192;1164540;1174157;1120858;1120859;1120860;1087727;1087816;1087394;1065277;1068898;1066944 or 1110734;1110733;1146734;1187171;1110735;1167285;1094252;1094242;190311;1154018;1159906;1032100;1093785;1126379;1126378;1126377;1138336;1177729;1072051;1073870;1071931

237. 3-oxoacyl-[acyl-carrier-protein] synthase (r1245), EC 2.3.1.41
   Undecanoyl-[acyl-carrier protein] + Malonyl-[acyl-carrier protein] => Acyl-carrier protein + 3-oxotridecanoyl-[acyl-carrier protein] + CO2  (cytoplasm)
   Genes: 1136456;1185674;1216386;1165857;1175815;1088302;1216384;1123204;1063415;1107568;55650;1158848;1152616;1216385;1123205;1216387;1089024;1069195;1088295;1061333;1107569;1123206;1107570 or 1063778;1131095;1170261;1080811;1080879;1068695;1149242;1202249;41604;1073498;1081781

238. 3-oxoacyl-[acyl-carrier-protein] reductase (r1246), EC 1.1.1.100
   3-oxotridecanoyl-[acyl-carrier protein] + NADPH => 3-hydroxytridecanoyl-[acyl-carrier protein] + NADP+  (cytoplasm)
   Genes: 1131917;1171128;1149811;46836;1084296;1084947;1172459;189865;1150607;1085037;1133209;1079100;1079600;1079598;1181724;1162107;1203438;211341;1131505;1170689 or 1138978;1178391;1187676;1167760;124830;1095312;1059711;1127314;1111667 or 1133592;1150881;1172849;49639 or 1149573;1156507;1181798;1203674;1170776;1150475;1157210;1084245;1084349;1207484;1084849;1118529;1118531;1118530;1172292;1182957;1079124;1079128;1079610;1162173;1131586;1133037;1207485;1163259;124656 or 1131602;1203725;44744;1181813;1156518;1116586;1116587;1116585;1081977;1170793;1149586;1082079;1100982;1100983;1100981;1069612;1075671;1082259;1075491;1162187 or 1181698;1162081;1203311;1131466;1116370;1116369;1203313;185180;1100765;1100766;1203312;1116368;1081290;1100764;1068152;1081262;1081308;1062161;1066474;1170649 or 1068394;1149209;1081738;1150226;1132689;1131060;41565;1063638;1081653;1170221;1077802;1083339;1082915;215036;1071014;1131061;41566;1059148;1170222;1068544;1081336;1081375;1149210 or 1179247;1155017;187349;1155018;1179248;187979;1139817 or 1177212;1125488;1109849;1093694;1061640;1153675;1159620;1166877;1137828;1220201;1109852;1125489;1093037;1220197;1067793;45652;1125487;1125486;1092850;1109850;1109851;1029754;1093654;1077192;1078342;126848;1186739 or 1155212;1160784;1159929;1146759;1140125;1138372;1168591;1167318;1094391;1093851;1094196;1179570;1187205;1188555;1177767;1110798;1110799;1110800;50500;1126443;1126444;1126442;49896;1128998;1128996;1128997;1226653;1154041;1032224;1097045;1097617;1097392;1071301;1075586;1076055;1076050;1073982;1075479;1113349;1113350;1113351;1072134;1083192;1082859;1082304;1009227;1102501;1102499;1102500;1163063;1172030;1157078;35566;1150303;1182757;1118109;1118108;1118110;1132783;1074003;1073319;1078338;1093906;50499;1159930;1093801;1221924;1187206;1110801;1126447;1126445;1177768;1154042;1075049;1126446;1221926;1094387;1062092;1138373;1110802;1110803 or 1229455;1155806;1180764;1189538;1141278;1229451;1169522;37709;1229457;1229461;1189539;1180765;1141279;47218;1229465;1169523;1161274

239. Fatty-acid synthase (r1247), EC 2.3.1.85
   3-hydroxytridecanoyl-[acyl-carrier protein] => Tridec-2-enoyl-[acyl-carrier protein] + H2O  (cytoplasm)
   Genes: 1204278;1116849;1171020;1083280;1149723;1084119;1156616;1059536;1101242;1131820;1162320;1101241;1116850;1181958;1065947;1083674;1204272;55511;1130576;1169717;1080533;1068070;1079714;188253;1064326;1068052;1079866;1101240;1116848;1142282;1062682 and 1141260;1114696;1229415;1189527;1161264;1098690;1130347;1180746;1076005;1155791;1229417;1114695;1229411;1075070;1098653;1130346;1229409;1114694;1130345;47227;1098798;1078081;1169511 and 1163355;1207845;1133233;1103115;1183048;1077344;189622;1150625;1172482;1084817;1084774;1075366;1207844;1157282;1118730;1118729;1103114;1084370;1071777

240. Enoyl-ACP reductase (r1248), EC 1.3.1.9
   Tridec-2-enoyl-[acyl-carrier protein] + NADPH => Tridecanoyl-[acyl-carrier protein] + NADP+  (cytoplasm)
   Genes: 1186360;1176714;56395;1146027;1166510;1153313;1109064;1109066;1109065;1124707;1124706;1124708;1137342;1027928;1159354;1091721;1091406;1079585;1079383;1091056;1079581;1027929;1027930;1146026 or 1134866;1016895;1151650;1105221;1105222;1105220;1158036;209754;1184294;1144192;1164540;1174157;1120858;1120859;1120860;1087727;1087816;1087394;1065277;1068898;1066944 or 1110734;1110733;1146734;1187171;1110735;1167285;1094252;1094242;190311;1154018;1159906;1032100;1093785;1126379;1126378;1126377;1138336;1177729;1072051;1073870;1071931

241. 3-oxoacyl-[acyl-carrier-protein] synthase (r1250), EC 2.3.1.41
   Tridecanoyl-[acyl-carrier protein] + Malonyl-[acyl-carrier protein] => Acyl-carrier protein + 3-oxopentadecanoyl-[acyl-carrier protein] + CO2  (cytoplasm)
   Genes: 1136456;1185674;1216386;1165857;1175815;1088302;1216384;1123204;1063415;1107568;55650;1158848;1152616;1216385;1123205;1216387;1089024;1069195;1088295;1061333;1107569;1123206;1107570 or 1063778;1131095;1170261;1080811;1080879;1068695;1149242;1202249;41604;1073498;1081781